EIF5A hypusination in Thryothorus ludovicianus

Class: Protein modification. Proteins placed by automatic annotation (unreviewed entries).

Member: deoxyhypusine monooxygenase (EC 1.14.99.29). Genes: Dohh (THRLUD_R12933, A0A7K7YJW2)
  [eIF5A protein]-deoxyhypusine + AH2 + O2 = [eIF5A protein]-hypusine + A + H2O [RHEA:14101]
